A KEGG organism pathway
Organism: Eupeodes corollae (Eukaryotes > Animals > Insects > Diptera)
The steps and any description are KEGG's general ones. This genome's genes are matched to them by orthology.

Interactions and regulation (reference wiring, genes placed by orthology)
- Key: -> activation, -| inhibition, => induced expression, =| repressed expression, --- binding, -+- dissociation, ..> indirect effect, -/- lost interaction, ... state change.
- por -> Wnt5 group (Wnt5, Wnt6, wntD, Wnt10, wg)
- Wnt5 group -> fz4 group (fz4, fz2, fz, 129946086 [FZDN]); arr
- arr --- fz4 group
- fz4 group ..> dsh
- dsh -| sgg
- dsh --- CkIIalpha/CkIIbeta
- sgg -| arm (phosphorylation)
- Notum -| Wnt5 group
- Pka-C1 --- Psn
- Pka-C1 -| sgg
- Pka-C1 phosphorylates arm
- Psn -> arm
- 129944375 [CSNK1A] --- Axn; arm
- Axn --- dco; dsh; sgg; Apc2; arm
- Apc2 --- arm; dsh
- Tak1 phosphorylates nmo
- Sirt1 -| arm
- pont --- arm
- 129946604 [WIF1] -| Wnt5 group
- Apc2 --- SkpA
- SkpA --- ebi
- ebi --- Apc2
- ebi ubiquitinates arm
- sina --- 129947748 [CACYBP]; arm
- 129947748 [CACYBP] --- SkpA
- slmb ubiquitinates arm
- slmb --- SkpA
- SkpA --- Cul1
- Cul1 --- Roc1a
- Rho1 ..> bsk
- Rho1 -+- DAAM
- DAAM --- dsh
- dsh ..> Mtl group (Mtl, RhoL, Rac2, 129953258 [RAC1])
- dsh --- Vang; pk/esn
- pk/esn --- Vang
- Mtl group -> bsk
- fz4 group --- dlp; Ror; drl/dnt/Drl-2
- Wnt5 -> fz4 group
- fz4 group ..> Plc21C/norpA
- Plc21C/norpA is linked to CaMKII, 129945225 [PPP3C] group (129945225 [PPP3C], 129948274 [PPP3C], 129953350 [PPP3C], 129950230 [PPP3R]) and inaC/129942947 [PRKCA] via Calcium cation

Genes
- por (129944727): protein-serine O-palmitoleoyltransferase porcupine [K00181; EC 2.3.1.250]
- wg (129950953): protein Wnt-1 [K03209]
- Wnt5 (129949169): protein Wnt-5 [K00444]
- Wnt6 (129952088): protein Wnt-6 [K00445]
- wntD (129942685): wnt inhibitor of Dorsal protein [K00714]
- Wnt10 (129950744): protein Wnt-10b [K01357]
- Notum (129948439): palmitoleoyl-protein carboxylesterase NOTUM [K19882; EC 3.1.1.98]
- 129946604: protein shifted-like isoform X1 [K01691]
- dally (129947904): division abnormally delayed protein [K02306]
- rk (129938399): leucine-rich repeat-containing G-protein coupled receptor 5A isoform X1 [K08399]
- fz (129938509): frizzled [K02432]
- fz4 (129952916): frizzled-4 [K02354]
- fz2 (129943028): frizzled-2 [K02375]
- 129946086: frizzled-3 [K04690]
- arr (129942569): low-density lipoprotein receptor-related protein 6 [K03068]
- dco (129938940): discs overgrown protein kinase [K08960; EC 2.7.11.1]
- dsh (129953273): segment polarity protein dishevelled isoform X1 [K02353]
- CkIIalpha (129953700): casein kinase II subunit alpha isoform X1 [K03097; EC 2.7.11.1]
- CkIIbeta (129939956): casein kinase II subunit beta [K03115]
- sgg (129946364): protein kinase shaggy isoform X1 [K03083; EC 2.7.11.26]
- arm (129948012): armadillo segment polarity protein isoform X1 [K02105]
- Axn (129954255): axin isoform X1 [K02157]
- Apc2 (129943274): uncharacterized protein LOC129943274 [K02085]
- 129944375: casein kinase I [K08957; EC 2.7.11.1]
- Cby (129939075): protein chibby homolog 1 [K23402]
- 129940788: colorectal mutant cancer protein isoform X1 [K26734]
- Sirt1 (129949034): NAD-dependent histone deacetylase sirtuin-1 [K11411; EC 2.3.1.286]
- CtBP (129954228): C-terminal-binding protein isoform X1 [K04496; EC 1.1.1.428]
- gro (129938591): protein groucho isoform X1 [K04497]
- p120ctn (129944555): catenin delta-2 [K23491]
- nej (129948114): histone acetyltransferase p300 isoform X1 [K04498; EC 2.3.1.48]
- pont (129938469): ruvB-like helicase 1 [K04499; EC 5.6.2.4]
- Med (129939569): mothers against decapentaplegic homolog 4 isoform X1 [K04501]
- Smox (129944190): mothers against decapentaplegic homolog 3 [K23605]
- Tak1 (129944655): mitogen-activated protein kinase kinase kinase 7 [K04427; EC 2.7.11.25]
- nmo (129946287): serine/threonine-protein kinase NLK [K04468; EC 2.7.11.24]
- Myc (129947883): myc protein [K04377]
- Jra (129950312): transcription factor Jra [K04448]
- 129945098: G1/S-specific cyclin-D2 isoform X1 [K10151]
- Psn (129939744): presenilin homolog isoform X1 [K04505; EC 3.4.23.-]
- Pka-C1 (129940284): cAMP-dependent protein kinase catalytic subunit 1 [K04345; EC 2.7.11.11]
- sina (129944541): E3 ubiquitin-protein ligase sina [K04506; EC 2.3.2.27]
- 129947748: calcyclin-binding protein [K04507]
- SkpA (129947779): S-phase kinase-associated protein 1 [K03094]
- ebi (129950882): F-box-like/WD repeat-containing protein TBL1XR1-B [K04508]
- slmb (129939178): F-box/WD repeat-containing protein 11 isoform X1 [K03362]
- Cul1 (129949130): cullin homolog 1 [K03347]
- Roc1a (129945673): RING-box protein 1A [K03868; EC 2.3.2.32]
- stan (129948901): protocadherin-like wing polarity protein stan isoform X1 [K04600]
- Vang (129940500): vang-like protein 2 [K04510]
- pk (129949432): protein prickle isoform X1 [K04511]
- esn (129950938): protein espinas [K04511]
- dgo (129950271): uncharacterized protein LOC129950271 isoform X1 [K21435]
- DAAM (129948052): disheveled-associated activator of morphogenesis 1 isoform X1 [K04512]
- Rho1 (129949241): ras-like GTP-binding protein Rho1 isoform X1 [K04513]
- Mtl (129938727): ras-related C3 botulinum toxin substrate 1 [K04392]
- RhoL (129941134): ras-like GTP-binding protein RhoL [K04392]
- Rac2 (129944343): ras-related protein Rac1 [K04392]
- 129953258: ras-related protein Rac1 isoform X1 [K04392]
- bsk (129951673): stress-activated protein kinase JNK [K04440; EC 2.7.11.24]
- dlp (129942900): glypican-4 isoform X1 [K08110]
- Ror (129948819): tyrosine-protein kinase transmembrane receptor Ror [K05122; EC 2.7.10.1]
- drl (129948791): tyrosine-protein kinase Drl [K05128; EC 2.7.10.1]
- dnt (129949630): tyrosine-protein kinase Dnt [K05128; EC 2.7.10.1]
- Drl-2 (129949999): tyrosine-protein kinase Drl [K05128; EC 2.7.10.1]
- Plc21C (129952844): 1-phosphatidylinositol 4,5-bisphosphate phosphodiesterase classes I and II isoform X1 [K05858; EC 3.1.4.11]
- norpA (129953831): 1-phosphatidylinositol 4,5-bisphosphate phosphodiesterase isoform X1 [K05858; EC 3.1.4.11]
- CaMKII (129953397): calcium/calmodulin-dependent protein kinase type II alpha chain isoform X1 [K04515; EC 2.7.11.17]
- 129945225: serine/threonine-protein phosphatase 2B catalytic subunit 3-like [K04348; EC 3.1.3.16]
- 129948274: serine/threonine-protein phosphatase 2B catalytic subunit 2-like [K04348; EC 3.1.3.16]
- 129953350: protein phosphatase 3 catalytic subunit alpha-like isoform X1 [K04348; EC 3.1.3.16]
- 129950230: calcineurin subunit B type 1 [K06268]
- inaC (129942474): protein kinase C, eye isozyme [K02677; EC 2.7.11.13]
- 129942947: protein kinase C, brain isozyme isoform X1 [K02677; EC 2.7.11.13]

This pathway is Wnt signaling pathway - Eupeodes corollae.
KEGG pathway ecoe04310
Class: Environmental Information Processing > Signal transduction
